Organism: Alternaria arborescens. Proteins placed by automatic annotation (unreviewed entries).

Sub-pathway: D-glucuronate from myo-inositol
Step 1 of 1: inositol oxygenase (EC 1.13.99.1). Genes: AA0113_g7327 (A0A4Q4RRW6)
  myo-inositol + O2 = D-glucuronate + H2O + H(+) [RHEA:23696]

Pathway: myo-inositol degradation into D-glucuronate (polyol metabolism) in Alternaria arborescens.
